Isomerases: intramolecular lyases (EC 5.5) in the metabolic network rhea_BRADU of Bradyrhizobium diazoefficiens (strain JCM 10833 / BCRC 13528 / IAM 13628 / NBRC 14792 / USDA 110)

- 3-carboxy-cis,cis-muconate cycloisomerase: 3-carboxy-cis,cis-muconate + H(+) <=> (R)-2-(carboxymethyl)-5-oxo-2,5-dihydro-2-furoate [generic compartment 1]. Genes: blr5667. EC 5.5.1.2
